Propanoate metabolism in Aliivibrio sp.
Subsystem of Aliivibrio_sp__A20_bc64__testmultiplegenomes_RAST_fbamodel_SEED_model (TheMEMOLab/SalmonMicrobialGenomeAtlas_SMGA), a genome-scale metabolic model of Aliivibrio sp.. It holds 6 reactions and 10 genes.
The model file names no subsystems; reactions are grouped by the subsystem or pathway that their identifiers have in BiGG, VMH, KEGG or MetaCyc, so a group may be only a fragment of its pathway.

reaction | equation | compartment | EC | gene rule | PMID
rxn04794_c0: propanoyl CoA formate C propanoyltransferase | CoA + 2-Oxobutyrate <-> Formate + Propionyl-CoA | cytosol_0 | 2.3.1.-, 2.3.1.54 | Aliivibrio_sp._A20_bc64__testmultiplegenomes.RAST.CDS.1718 | -
rxn00670_c0: propanoyl CoA phosphate propanoyltransferase | Phosphate + Propionyl-CoA <-> CoA + Propionyl phosphate | cytosol_0 | 2.3.1.-, 2.3.1.222, 2.3.1.8 | Aliivibrio_sp._A20_bc64__testmultiplegenomes.RAST.CDS.2585 | -
rxn00748_c0: glycerone phosphate phosphate lyase methylglyoxal forming | Glycerone-phosphate -> Phosphate + 2-Oxopropanal | cytosol_0 | 4.2.3.3 | Aliivibrio_sp._A20_bc64__testmultiplegenomes.RAST.CDS.1686 | -
rxn00675_c0: Propionyladenylate CoA propionyltransferase | CoA + Propionyladenylate -> AMP + H+ + Propionyl-CoA | cytosol_0 | 6.2.1.1, 6.2.1.17 | Aliivibrio_sp._A20_bc64__testmultiplegenomes.RAST.CDS.919 | -
rxn03061_c0: (2S,3R)-3-Hydroxybutane-1,2,3-tricarboxylate hydro-lyase | Methylisocitrate <-> H2O + cis-2-Methylaconitate | cytosol_0 | 4.2.1.99 | Aliivibrio_sp._A20_bc64__testmultiplegenomes.RAST.CDS.305 | -
rxn01710_c0: Propane-1,3-diol:NAD+ 1-oxidoreductase | NADH + H+ + Propanal <-> NAD + Optal | cytosol_0 | 1.1.1.1, 1.1.1.202 | Aliivibrio_sp._A20_bc64__testmultiplegenomes.RAST.CDS.2714 or Aliivibrio_sp._A20_bc64__testmultiplegenomes.RAST.CDS.2219 or Aliivibrio_sp._A20_bc64__testmultiplegenomes.RAST.CDS.2717 or Aliivibrio_sp._A20_bc64__testmultiplegenomes.RAST.CDS.2306 or Aliivibrio_sp._A20_bc64__testmultiplegenomes.RAST.CDS.2494 | -

Genes: Aliivibrio_sp._A20_bc64__testmultiplegenomes.RAST.CDS.1718, Aliivibrio_sp._A20_bc64__testmultiplegenomes.RAST.CDS.1686, Aliivibrio_sp._A20_bc64__testmultiplegenomes.RAST.CDS.2585, Aliivibrio_sp._A20_bc64__testmultiplegenomes.RAST.CDS.919, Aliivibrio_sp._A20_bc64__testmultiplegenomes.RAST.CDS.305, Aliivibrio_sp._A20_bc64__testmultiplegenomes.RAST.CDS.2714, Aliivibrio_sp._A20_bc64__testmultiplegenomes.RAST.CDS.2219, Aliivibrio_sp._A20_bc64__testmultiplegenomes.RAST.CDS.2717, Aliivibrio_sp._A20_bc64__testmultiplegenomes.RAST.CDS.2306, Aliivibrio_sp._A20_bc64__testmultiplegenomes.RAST.CDS.2494